Cagra.4082s0018 targets
Capsella grandiflora, PlantRegMap

Method: promoter scan with the factor's binding motif, no further support

Genes with the motif in their promoter (348):
Cagra.1194s0049, Cagra.18704s0001, Cagra.0380s0076, Cagra.0248s0039, Cagra.0007s0067, Cagra.1670s0024, Cagra.1517s0043, Cagra.1671s0398, Cagra.2622s0027, Cagra.29743s0002, Cagra.0925s0006, Cagra.4396s0075, Cagra.1725s0005, Cagra.0964s0010, Cagra.2641s0015, Cagra.0410s0013, Cagra.4894s0029, Cagra.1696s0010, Cagra.4084s0001, Cagra.0380s0044, Cagra.1968s0058, Cagra.0993s0039, Cagra.1664s0004, Cagra.0495s0063, Cagra.2961s0014,
Cagra.0495s0034, Cagra.0380s0041, Cagra.9553s0009, Cagra.7458s0010, Cagra.0434s0014, Cagra.0993s0073, Cagra.1725s0019, Cagra.12206s0004, Cagra.5414s0028, Cagra.1517s0044, Cagra.0824s0030, Cagra.0888s0012, Cagra.2954s0003, Cagra.2236s0005, Cagra.1648s0003, Cagra.6943s0030, Cagra.3675s0011, Cagra.5527s0002, Cagra.15507s0001, Cagra.0925s0005, Cagra.1043s0013, Cagra.18315s0009, Cagra.1535s0006, Cagra.1125s0012, Cagra.0342s0022,
Cagra.1225s0046, Cagra.1536s0004, Cagra.6942s0022, Cagra.15722s0002, Cagra.0402s0083, Cagra.2795s0001, Cagra.3126s0004, Cagra.0887s0012, Cagra.0202s0047, Cagra.0578s0037, Cagra.0568s0123, Cagra.15036s0008, Cagra.1013s0009, Cagra.0568s0001, Cagra.2961s0005, Cagra.5494s0018, Cagra.6845s0051, Cagra.1822s0022, Cagra.4239s0011, Cagra.6160s0029, Cagra.0094s0029, Cagra.0104s0007, Cagra.0430s0018, Cagra.1582s0016, Cagra.9729s0002,
Cagra.6254s0032, Cagra.0993s0097, Cagra.2236s0006, Cagra.1718s0010, Cagra.2044s0001, Cagra.3678s0004, Cagra.1777s0002, Cagra.7242s0006, Cagra.0698s0031, Cagra.4961s0004, Cagra.1472s0016, Cagra.1157s0006, Cagra.0342s0011, Cagra.0447s0015, Cagra.2314s0004, Cagra.15406s0001, Cagra.0613s0007, Cagra.4006s0019, Cagra.4006s0015, Cagra.0001s0004, Cagra.0712s0007, Cagra.8477s0003, Cagra.0202s0035, Cagra.0578s0083, Cagra.0448s0020,
Cagra.1597s0009, Cagra.2310s0002, Cagra.0932s0005, Cagra.3957s0013, Cagra.5647s0003, Cagra.11657s0002, Cagra.1671s0281, Cagra.5249s0001, Cagra.0664s0036, Cagra.2098s0071, Cagra.25274s0001, Cagra.4909s0041, Cagra.0380s0051, Cagra.0495s0033, Cagra.4331s0001, Cagra.0179s0022, Cagra.11000s0001, Cagra.2636s0006, Cagra.3356s0065, Cagra.0483s0037, Cagra.0686s0065, Cagra.4091s0016, Cagra.17947s0001, Cagra.0568s0002, Cagra.0216s0029,
Cagra.0050s0096, Cagra.0824s0045, Cagra.1043s0027, Cagra.2306s0023, Cagra.5641s0051, Cagra.29687s0001, Cagra.1695s0033, Cagra.2420s0016, Cagra.0447s0016, Cagra.0888s0016, Cagra.1671s0288, Cagra.1696s0009, Cagra.0917s0061, Cagra.5416s0005, Cagra.17103s0001, Cagra.0799s0061, Cagra.1968s0147, Cagra.0216s0012, Cagra.1372s0022, Cagra.11786s0003, Cagra.0495s0030, Cagra.1211s0013, Cagra.3501s0090, Cagra.1194s0057, Cagra.0834s0041,
Cagra.4395s0137, Cagra.0534s0047, Cagra.0914s0004, Cagra.0897s0093, Cagra.5928s0002, Cagra.0712s0040, Cagra.1390s0023, Cagra.0568s0175, Cagra.0897s0094, Cagra.0562s0004, Cagra.0316s0004, Cagra.1365s0064, Cagra.4739s0014, Cagra.0897s0074, Cagra.0248s0107, Cagra.0154s0030, Cagra.0926s0041, Cagra.23916s0005, Cagra.0909s0026, Cagra.4922s0001, Cagra.6372s0008, Cagra.3517s0045, Cagra.1508s0133, Cagra.5133s0006, Cagra.0380s0016,
Cagra.1194s0015, Cagra.4395s0105, Cagra.0932s0006, Cagra.0932s0010, Cagra.23907s0013, Cagra.0887s0011, Cagra.4138s0038, Cagra.0056s0010, Cagra.0050s0083, Cagra.0342s0034, Cagra.0133s0090, Cagra.1744s0005, Cagra.5641s0052, Cagra.3264s0002, Cagra.0568s0095, Cagra.2515s0022, Cagra.4849s0010, Cagra.6019s0001, Cagra.10514s0001, Cagra.0001s0027, Cagra.1822s0058, Cagra.0917s0055, Cagra.0448s0013, Cagra.0084s0005, Cagra.1626s0045,
Cagra.0664s0032, Cagra.7309s0007, Cagra.4326s0009, Cagra.1226s0093, Cagra.1504s0013, Cagra.1393s0006, Cagra.0926s0033, Cagra.1261s0005, Cagra.1085s0058, Cagra.1632s0035, Cagra.3675s0008, Cagra.2961s0006, Cagra.1390s0024, Cagra.10421s0007, Cagra.8632s0005, Cagra.0084s0004, Cagra.0751s0030, Cagra.1080s0018, Cagra.1582s0017, Cagra.2240s0019, Cagra.1681s0028, Cagra.4894s0030, Cagra.1062s0009, Cagra.1618s0005, Cagra.1043s0028,
Cagra.0094s0030, Cagra.1618s0004, Cagra.6942s0023, Cagra.3467s0003, Cagra.0114s0063, Cagra.0824s0031, Cagra.0154s0039, Cagra.12977s0001, Cagra.1561s0046, Cagra.1725s0129, Cagra.0173s0002, Cagra.3501s0076, Cagra.25489s0008, Cagra.0666s0039, Cagra.1838s0046, Cagra.4894s0008, Cagra.0568s0222, Cagra.1365s0053, Cagra.0448s0021, Cagra.1378s0008, Cagra.8942s0003, Cagra.1365s0116, Cagra.3960s0005, Cagra.0179s0004, Cagra.10514s0002,
Cagra.4082s0010, Cagra.0001s0020, Cagra.0909s0016, Cagra.0402s0058, Cagra.8632s0016, Cagra.13611s0003, Cagra.2117s0022, Cagra.0133s0004, Cagra.6622s0014, Cagra.2329s0005, Cagra.4222s0008, Cagra.3132s0014, Cagra.0551s0033, Cagra.1536s0012, Cagra.0167s0002, Cagra.2129s0010, Cagra.0007s0097, Cagra.1725s0018, Cagra.8632s0017, Cagra.2117s0064, Cagra.10427s0030, Cagra.0799s0002, Cagra.1968s0011, Cagra.1671s0330, Cagra.0736s0009,
Cagra.0578s0036, Cagra.0342s0023, Cagra.1671s0244, Cagra.1714s0010, Cagra.16943s0003, Cagra.0216s0009, Cagra.1043s0012, Cagra.25917s0014, Cagra.0799s0109, Cagra.1655s0027, Cagra.0824s0029, Cagra.1777s0003, Cagra.2767s0003, Cagra.1036s0012, Cagra.4395s0106, Cagra.1777s0040, Cagra.0050s0097, Cagra.5249s0020, Cagra.0824s0044, Cagra.2175s0008, Cagra.6624s0037, Cagra.2662s0003, Cagra.8372s0004, Cagra.5458s0002, Cagra.8472s0003,
Cagra.3517s0053, Cagra.0402s0024, Cagra.2098s0070, Cagra.3651s0002, Cagra.0925s0017, Cagra.1226s0022, Cagra.2641s0016, Cagra.0483s0086, Cagra.0402s0057, Cagra.1372s0033, Cagra.9757s0011, Cagra.0380s0017, Cagra.1483s0001, Cagra.9217s0002, Cagra.1372s0032, Cagra.1742s0024, Cagra.1725s0037, Cagra.1961s0053, Cagra.1725s0128, Cagra.21079s0006, Cagra.0917s0024, Cagra.6845s0009, Cagra.6160s0035, Cagra.0090s0016, Cagra.8632s0006,
Cagra.0664s0054, Cagra.1822s0018, Cagra.13611s0002, Cagra.2257s0003, Cagra.1393s0008, Cagra.1645s0005, Cagra.6845s0065, Cagra.21528s0001, Cagra.1415s0004, Cagra.0342s0010, Cagra.1013s0008, Cagra.6651s0001, Cagra.1841s0006, Cagra.2381s0007, Cagra.0578s0081, Cagra.8477s0002, Cagra.1642s0092, Cagra.1671s0397, Cagra.1822s0023, Cagra.4686s0007, Cagra.1968s0082, Cagra.0239s0015, Cagra.1085s0057
